Organism: Cyanidioschyzon merolae
Source: MapMan bin assignment (Mercator4 X4, Ensembl Plants 39)

Genes assigned to this bin (1):
- CYME_CMM111C (eukaryotic petide chain release factor eRF subunit 1)

MapMan bin: Protein biosynthesis > translation termination > eRF1 peptide release factor
Identifier: 17.5.1
Parent bin: Protein biosynthesis > translation termination
